# Sulfur metabolism - Ectopseudomonas alcaliphila
KEGG pathway pall00920
Organism: Ectopseudomonas alcaliphila (Prokaryotes > Bacteria > other Gammaproteobacteria > Ectopseudomonas)
The steps and any description are KEGG's general ones. This genome's genes are matched to them by orthology.
Class: Metabolism > Energy metabolism

Assimilatory sulfate reduction, sulfate => H2S (module M00176, complete in this genome):
(1) Sulfate <=> Adenylyl sulfate. ATP + Sulfate <=> Diphosphate + Adenylyl sulfate (R00529, EC 2.7.7.4). Catalysed by bifunctional enzyme CysN/CysC: UYA_04360, UYA_23025; sulfate adenylyltransferase subunit 2: UYA_04355, UYA_23020.
(2) Adenylyl sulfate => 3'-Phosphoadenylyl sulfate. ATP + Adenylyl sulfate <=> ADP + 3'-Phosphoadenylyl sulfate (R00509, EC 2.7.1.25). Catalysed by bifunctional enzyme CysN/CysC: UYA_04360, UYA_23025.
(3) 3'-Phosphoadenylyl sulfate => Sulfite. Thioredoxin + 3'-Phosphoadenylyl sulfate <=> Thioredoxin disulfide + Sulfite + Adenosine 3',5'-bisphosphate (R02021, EC 1.8.4.8). Catalysed by phosphoadenosine phosphosulfate reductase: UYA_13020.
(4) Sulfite <=> Hydrogen sulfide. Hydrogen sulfide + 3 NADP+ + 3 H2O <=> Sulfite + 3 NADPH + 3 H+ (R00858, EC 1.8.1.2). Catalysed by sulfite reductase (NADPH) flavoprotein alpha-component: UYA_03940; sulfite reductase (NADPH) hemoprotein beta-component: UYA_12115, UYA_16325.

Cysteine biosynthesis, serine => cysteine (module M00021, complete in this genome):
(1) L-Serine => O-Acetyl-L-serine. L-Serine + Acetyl-CoA <=> O-Acetyl-L-serine + CoA (R00586, EC 2.3.1.30). Catalysed by serine O-acetyltransferase: UYA_18110.
(2) O-Acetyl-L-serine + Hydrogen sulfide => L-Cysteine. O-Acetyl-L-serine + Hydrogen sulfide <=> L-Cysteine + Acetate (R00897, EC 2.5.1.47). Catalysed by cysteine synthase: UYA_09505.

Dimethylsulfoniopropionate (DMSP) degradation, demethylation pathway, DMSP => methanethiol (module M00990, partly present):
(1) S,S-Dimethyl-beta-propiothetin => 3-(Methylthio)propanoate. Reaction R10333. No gene is listed for this step.
(2) 3-(Methylthio)propanoate => 3-(Methylthio)propanoyl-CoA. ATP + 3-(Methylthio)propanoate + CoA <=> AMP + Diphosphate + 3-(Methylthio)propanoyl-CoA (R10820, EC 6.2.1.44). Catalysed by 3-(methylthio)propionyl---CoA ligase: UYA_19885.
(3) 3-(Methylthio)propanoyl-CoA => 3-(Methylthio)acryloyl-CoA. 3-(Methylthio)propanoyl-CoA + Acceptor <=> 3-(Methylthio)acryloyl-CoA + Reduced acceptor (R11130, EC 1.3.99.41). Catalysed by 3-(methylsulfanyl)propanoyl-CoA dehydrogenase: UYA_01800, UYA_21755, UYA_19895, UYA_21765.
(4) 3-(Methylthio)acryloyl-CoA => Methanethiol + Acetaldehyde. Reaction R10936. No gene is listed for this step.

Further reactions:
- Thiosulfate => Sulfate. Thiosulfate + 5 H2O + 8 Ferricytochrome c <=> 2 Sulfate + 8 Ferrocytochrome c + 10 H+ (R10151). Catalysed by sulfur-oxidizing protein SoxY: UYA_14110.
- 3'-Phosphoadenylyl sulfate => Adenylyl sulfate. 3'-Phosphoadenylyl sulfate + H2O <=> Adenylyl sulfate + Orthophosphate (R00508, EC 3.1.3.7). Catalysed by 3'(2'), 5'-bisphosphate nucleotidase: UYA_01860, UYA_23015.
- O-Succinyl-L-homoserine + Hydrogen sulfide => Succinate + L-Homocysteine. O-Succinyl-L-homoserine + Hydrogen sulfide <=> L-Homocysteine + Succinate (R01288, EC 2.5.1.-). Catalysed by O-succinylhomoserine sulfhydrylase: UYA_10160.
- S-Sulfanylglutathione => Sulfite. S-Sulfanylglutathione + Oxygen + H2O <=> Glutathione + Sulfite (R08678, EC 1.13.11.18). Catalysed by sulfur dioxygenase: UYA_21250.
- Thiosulfate => Sulfite. Thiosulfate + Cyanide ion <=> Sulfite + Thiocyanate (R01931, EC 2.8.1.1). Catalysed by thiosulfate/3-mercaptopyruvate sulfurtransferase: UYA_02890, UYA_09365; thiosulfate sulfurtransferase: UYA_11570, UYA_21150.
- L-Homoserine => O-Succinyl-L-homoserine. Succinyl-CoA + L-Homoserine <=> CoA + O-Succinyl-L-homoserine (R01777, EC 2.3.1.46). Catalysed by homoserine O-acetyltransferase/O-succinyltransferase: UYA_22160.

Other genes on the map:
- UYA_23220: thiosulfate transporter subunit [K02048]
- UYA_23310: ABC transporter permease [K23163]
- UYA_23215: sulfate ABC transporter permease subunit CysT [K02046]
- UYA_23315: sulfate ABC transporter permease subunit CysT [K02046]
- UYA_23210: sulfate ABC transporter permease subunit CysW [K02047]
- UYA_23320: sulfate ABC transporter permease subunit CysW [K02047]
- UYA_23325: sulfate ABC transporter ATP-binding protein [K02045; EC 7.3.2.3]
- UYA_13695: sulfonate ABC transporter substrate-binding protein [K15553]
- UYA_13710: nitrate ABC transporter substrate-binding protein [K15553]
- UYA_13700: ABC transporter permease [K15554]
- UYA_13705: sulfonate ABC transporter ATP-binding protein [K15555; EC 7.6.2.14]

Modules complete in this genome:
- Cysteine biosynthesis, serine => cysteine (M00021)
- Assimilatory sulfate reduction, sulfate => H2S (M00176)
